Glutathione metabolism - Xanthomonas vesicatoria
KEGG pathway xve00480
Organism: Xanthomonas vesicatoria (Prokaryotes > Bacteria > other Gammaproteobacteria > Xanthomonas)
The steps and any description are KEGG's general ones. This genome's genes are matched to them by orthology.
Class: Metabolism > Metabolism of other amino acids

## Glutathione biosynthesis, glutamate => glutathione (module M00118, complete in this genome)
1. L-Glutamate => gamma-L-Glutamyl-L-cysteine. ATP + L-Glutamate + L-Cysteine <=> ADP + Orthophosphate + gamma-L-Glutamyl-L-cysteine (R00894, EC 6.3.2.2). Catalysed by glutamate---cysteine ligase: BJD12_08610.
2. gamma-L-Glutamyl-L-cysteine => Glutathione. ATP + gamma-L-Glutamyl-L-cysteine + Glycine <=> ADP + Orthophosphate + Glutathione (R00497, EC 6.3.2.3). Catalysed by glutathione synthase: BJD12_06345.

## Further reactions
- NADPH + Glutathione disulfide => NADP+ + Glutathione. 2 Glutathione + NADP+ <=> Glutathione disulfide + NADPH + H+ (R00115, EC 1.8.1.7). Catalysed by glutathione reductase (NADPH): BJD12_04640.
- Glutathione => Glutathione disulfide. Hydrogen peroxide + 2 Glutathione <=> Glutathione disulfide + 2 H2O (R00274, EC 1.11.1.9). Catalysed by glutathione peroxidase: BJD12_12370, BJD12_20710, BJD12_21090.
- Glutathione => Cys-Gly + L-Glutamate. Glutathione + H2O <=> Cys-Gly + L-Glutamate (R00494, EC 3.4.19.13). Catalysed by gamma-glutamyltranspeptidase / glutathione hydrolase: BJD12_08245.
- Cys-Gly => Glycine + L-Cysteine. Cys-Gly + H2O <=> L-Cysteine + Glycine (R00899, EC 3.4.11.1). Catalysed by leucyl aminopeptidase: BJD12_10655, BJD12_16445.
- Glutathione + L-Amino acid => (5-L-Glutamyl)-L-amino acid + Cys-Gly. Glutathione + L-Amino acid <=> Cys-Gly + (5-L-Glutamyl)-L-amino acid (R01262, EC 2.3.2.2). Catalysed by gamma-glutamyltranspeptidase / glutathione hydrolase: BJD12_08245.
- RX + Glutathione => R-S-Glutathione. RX + Glutathione <=> Halide + R-S-Glutathione (R03522, EC 2.5.1.18). Catalysed by glutathione S-transferase: BJD12_03015, BJD12_03245, BJD12_06830, BJD12_09960, BJD12_12400, BJD12_12840, BJD12_12865, BJD12_17390, BJD12_17985, BJD12_20745, BJD12_20810.
- R-S-Glutathione => R-S-Cysteinylglycine + L-Glutamate. R-S-Glutathione + H2O <=> R-S-Cysteinylglycine + L-Glutamate (R03916, EC 2.3.2.2). Catalysed by gamma-glutamyltranspeptidase / glutathione hydrolase: BJD12_08245.
- R-S-Cysteinylglycine => S-Substituted L-cysteine + Glycine. R-S-Cysteinylglycine + H2O <=> S-Substituted L-cysteine + Glycine (R04951, EC 3.4.11.1). Catalysed by leucyl aminopeptidase: BJD12_10655, BJD12_16445.
- Glutathione => Glutathione disulfide. 2 Glutathione + ROOH <=> Glutathione disulfide + H2O + ROH (R12578, EC 1.11.1.27). Catalysed by glutaredoxin/glutathione-dependent peroxiredoxin: BJD12_19010.
- NADP+ => NADPH. Isocitrate + NADP+ <=> 2-Oxoglutarate + CO2 + NADPH + H+ (R00267, EC 1.1.1.42). Catalysed by isocitrate dehydrogenase: BJD12_10050.
- NADP+ => NADPH. 6-Phospho-D-gluconate + NADP+ <=> D-Ribulose 5-phosphate + CO2 + NADPH + H+ (R01528, EC 1.1.1.44). Catalysed by 6-phosphogluconate dehydrogenase: BJD12_16250.
- NADP+ => NADPH. beta-D-Glucose 6-phosphate + NADP+ <=> D-Glucono-1,5-lactone 6-phosphate + NADPH + H+ (R02736, EC 1.1.1.363, 1.1.1.49). Catalysed by glucose-6-phosphate 1-dehydrogenase: BJD12_02230, BJD12_11105.
- Putrescine => Spermidine. S-Adenosylmethioninamine + Putrescine <=> 5'-Methylthioadenosine + Spermidine (R01920, EC 2.5.1.16). Catalysed by spermidine synthase: BJD12_10480, BJD12_21345.
- Cadaverine => Aminopropylcadaverine. S-Adenosylmethioninamine + Cadaverine <=> 5'-Methylthioadenosine + Aminopropylcadaverine (R08359, EC 2.5.1.16). Catalysed by spermidine synthase: BJD12_10480, BJD12_21345.

## Modules complete in this genome
- Glutathione biosynthesis, glutamate => glutathione (M00118)
